Organism: Zea mays
Source: MapMan bin assignment (MapMan store resource 537)

Peroxisomal factor (5):
LOC100192700, LOC100280450, LOC100284553, LOC100286006, LOC100383513

PEX11-repression factor (2):
LOC100281140 LOC103643957

MapMan bin: Cell division > mitochondrion/peroxisome binary fission > peroxisome fission
Identifier: 13.6.6
Parent bin: Cell division > mitochondrion/peroxisome binary fission
Child terms with annotated genes: Cell division > mitochondrion/peroxisome binary fission > peroxisome fission > peroxisomal fission factor (PEX11) (5); Cell division > mitochondrion/peroxisome binary fission > peroxisome fission > PEX11-repression factor (FHA3) (2)
